# Lysine degradation - Nonlabens sp. MB-3u-79
KEGG pathway nob00310
Organism: Nonlabens sp. MB-3u-79 (Prokaryotes > Bacteria > Bacteroidota > Nonlabens)
Derived from the reference map by orthology, which does not show that the pathway is active here.
Class: Metabolism > Amino acid metabolism

Reactions:
* 5-Oxopentanoate <=> Glutarate. 5-Oxopentanoate + NAD+ + H2O <=> Glutarate + NADH + H+ (R02401, EC 1.2.1.20). Catalysed by succinate-semialdehyde dehydrogenase / glutarate-semialdehyde dehydrogenase: CW736_12605.
* Glutaryl-CoA => Crotonoyl-CoA. Glutaryl-CoA + Electron-transferring flavoprotein <=> Crotonoyl-CoA + Reduced electron-transferring flavoprotein + CO2 (R02488, EC 1.3.8.6). Catalysed by glutaryl-CoA dehydrogenase: CW736_02710.
* Acetoacetyl-CoA => Acetyl-CoA. 2 Acetyl-CoA <=> CoA + Acetoacetyl-CoA (R00238, EC 2.3.1.9). Catalysed by acetyl-CoA C-acetyltransferase: CW736_09565.
* L-2-Aminoadipate 6-semialdehyde <=> L-2-Aminoadipate (R13037). Catalysed by L-aminoadipate-semialdehyde dehydrogenase: CW736_05325.
* [Dihydrolipoyllysine-residue succinyltransferase] S-glutaryldihydrolipoyllysine => Glutaryl-CoA. Glutaryl-CoA + Enzyme N6-(dihydrolipoyl)lysine <=> CoA + [Dihydrolipoyllysine-residue succinyltransferase] S-glutaryldihydrolipoyllysine (R02571, EC 2.3.1.61). Catalysed by 2-oxoglutarate dehydrogenase E2 component (dihydrolipoamide succinyltransferase): CW736_03205, CW736_00895, CW736_01465.
* Enzyme N6-(dihydrolipoyl)lysine => Enzyme N6-(lipoyl)lysine. Enzyme N6-(dihydrolipoyl)lysine + NAD+ <=> Enzyme N6-(lipoyl)lysine + NADH + H+ (R07618, EC 1.8.1.4). Catalysed by dihydrolipoyl dehydrogenase: lpdA (CW736_09120), lpdA (CW736_01050).
* 4-Trimethylammoniobutanal => 4-Trimethylammoniobutanoate. 4-Trimethylammoniobutanal + NAD+ + H2O <=> 4-Trimethylammoniobutanoate + NADH + H+ (R03283, EC 1.2.1.3). Catalysed by aldehyde dehydrogenase (NAD+): CW736_10690.
